Path2Models BMID000000141476: Ascorbate and aldarate metabolism
Organism: cyanobacterium UCYN-A
3 reactions and 2 genes.
The model assigns no subsystems; reactions are grouped by the KEGG pathway of their KEGG reaction, so a group may be only a fragment of its pathway. Arrows are two-way because the pipeline did not curate directions.

- H2O + NADP(+) + 2,5-dioxopentanoate <-> 2 H(+) + 2-oxoglutarate + NADPH in the intracellular. 2,5-dioxopentanoate:NADP+ 5-oxidoreductase (EC 1.2.1.-, 1.2.1.26, 1.2.1.3), encoded by UCYN_10920.
- H2O + UDP-D-glucose(2-) + 2 NAD(+) <-> 3 H(+) + 2 NADH(2-) + UDP-alpha-D-glucuronate(3-) in the intracellular. UDP-glucose:NAD+ 6-oxidoreductase (EC 1.1.1.22), encoded by UCYN_11770.
- 3 H(+) + NADH(2-) + D-glucarate <-> D-glucurono-6,3-lactone + 2 H2O + NAD(+) in the intracellular. D-Glucuronolactone:NAD+ oxidoreductase (EC 1.2.1.3), encoded by UCYN_10920.